UMP biosynthesis via salvage pathway in Nocardioides marmorisolisilvae

Class: Pyrimidine metabolism. Proteins placed by automatic annotation (unreviewed entries).

Sub-pathway: UMP from uracil
Step 1 of 1: uracil phosphoribosyltransferase (EC 2.4.2.9). Genes: upp (EFL95_17520, A0A3N0DQ80)
  UMP + diphosphate = 5-phospho-alpha-D-ribose 1-diphosphate + uracil [RHEA:13017]
